Target: Trbv13-3
Organism: Mus musculus (translated from human by orthology)
Identifier: A0A0B4J1H2

Regulation collected from pathway and interaction resources:
- Ar (Androgen receptor) regulates transcription of Trbv13-3 [HTRIdb; PMID 20610535]